ADP-L-glycero-beta-D-manno-heptose biosynthesis in Megasphaera paucivorans

Class: Nucleotide-sugar biosynthesis. Proteins placed by automatic annotation (unreviewed entries).

Sub-pathway: ADP-L-glycero-beta-D-manno-heptose from D-glycero-beta-D-manno-heptose 7-phosphate
Step 1 of 4: D-glycero-beta-D-manno-heptose-7-phosphate kinase (EC 2.7.1.167); D-glycero-beta-D-manno-heptose 1-phosphate adenylyltransferase (EC 2.7.7.70). Genes: hldE (SAMN05660299_01949, A0A1G9XYU8)
  D-glycero-beta-D-manno-heptose 7-phosphate + ATP = D-glycero-beta-D-manno-heptose 1,7-bisphosphate + ADP + H(+) [RHEA:27473]
  D-glycero-beta-D-manno-heptose 1-phosphate + ATP + H(+) = ADP-D-glycero-beta-D-manno-heptose + diphosphate [RHEA:27465]
Step 4 of 4: ADP-glyceromanno-heptose 6-epimerase (EC 5.1.3.20). Genes: hldD (SAMN05660299_01950, A0A1G9XZV9)
  ADP-D-glycero-beta-D-manno-heptose = ADP-L-glycero-beta-D-manno-heptose [RHEA:17577]
